UDP-alpha-D-xylose biosynthesis in Microcystis aeruginosa NIES-843

Class: Nucleotide-sugar biosynthesis. Proteins placed by automatic annotation (unreviewed entries).

Other members. Genes: rfbB (MAE_18140, B0JWF6)
